Path2Models BMID000000141278: Glycolysis / Gluconeogenesis
Organism: Mesorhizobium opportunistum (strain LMG 24607 / HAMBI 3007 / WSM2075)
41 reactions and 110 genes.
The model assigns no subsystems; reactions are grouped by the KEGG pathway of their KEGG reaction, so a group may be only a fragment of its pathway. Arrows are two-way because the pipeline did not curate directions.

1. D-fructose-1,6-bisphosphate D-glyceraldehyde-3-phosphate-lyase (glycerone-phosphate-forming), EC 4.1.2.13
   D-fructofuranose 1,6-bisphosphate(4-) ⇌ D-glyceraldehyde 3-phosphate + glycerone phosphate  (intracellular)
   Genes: Mesop_1415 or Mesop_5540 or Mesop_5786 or Mesop_5833 or MetaCyc_GH56_1425_MONOMER or MetaCyc_GH56_5602_MONOMER or MetaCyc_GH56_5848_MONOMER

2. D-glyceraldehyde-3-phosphate:NAD+ oxidoreductase (phosphorylating), EC 1.2.1.12, 1.2.1.13, 1.2.1.59
   H(+) + NADH(2-) + 3-phosphonato-D-glyceroyl phosphate(4-) ⇌ D-glyceraldehyde 3-phosphate + NAD(+) + phosphate  (intracellular)
   Genes: Mesop_1418 or MetaCyc_GH56_1428_MONOMER or MetaCyc_GH56_5600_MONOMER

3. D-glyceraldehyde-3-phosphate aldose-ketose-isomerase, EC 5.3.1.1
   glycerone phosphate ⇌ D-glyceraldehyde 3-phosphate  (intracellular)
   Genes: Mesop_4286 or Mesop_5784 or MetaCyc_GH56_4331_MONOMER or MetaCyc_GH56_5846_MONOMER

4. D-glyceraldehyde-3-phosphate:NADP+ oxidoreductase (phosphorylating), EC 1.2.1.13, 1.2.1.59
   H(+) + 3-phosphonato-D-glyceroyl phosphate(4-) + NADPH ⇌ NADP(+) + D-glyceraldehyde 3-phosphate + phosphate  (intracellular)
   Genes: Mesop_1418 or MetaCyc_GH56_1428_MONOMER

5. D-glyceraldehyde-3-phosphate:ferredoxin oxidoreductase, EC 1.2.7.5, 1.2.7.6
   2 H(+) + 3-phospho-D-glycerate + 2 reduced ferredoxin ⇌ 2 oxidized ferredoxin + H2O + D-glyceraldehyde 3-phosphate  (intracellular)

6. pyruvate:ferredoxin 2-oxidoreductase (CoA-acetylating), EC 1.2.7.-, 1.2.7.1
   H(+) + CO(2) + reduced ferredoxin + acetyl-CoA(4-) ⇌ CoA + oxidized ferredoxin + pyruvate  (intracellular)
   Genes: Mesop_0914 or Mesop_1035 or Mesop_1506 or Mesop_1507 or Mesop_1508 or Mesop_2092 or Mesop_2093 or Mesop_2199 or Mesop_2825 or Mesop_4541 or Mesop_4544 or Mesop_4545 or Mesop_4546 or MetaCyc_GH56_323_MONOMER

7. pyruvate:thiamin diphosphate acetaldehydetransferase (decarboxylating), EC 1.2.4.1, 2.2.1.6, 4.1.1.1
   H(+) + H(+) + pyruvate + Thiamine diphosphate ⇌ CO(2) + 2-Hydroxyethyl-ThPP  (intracellular)
   Genes: Mesop_1506 or Mesop_1507 or Mesop_2092 or Mesop_2093 or Mesop_2825 or Mesop_4545 or Mesop_4546 or Mesop_0296 or Mesop_1562 or Mesop_3492 or Mesop_3633 or Mesop_3634 or Mesop_5883 or Mesop_0914 or Mesop_1035 or Mesop_1508 or Mesop_2199 or Mesop_4541 or Mesop_4544 or MetaCyc_GH56_918_MONOMER or MetaCyc_GH56_1517_MONOMER or MetaCyc_GH56_1518_MONOMER or MetaCyc_GH56_2120_MONOMER or MetaCyc_GH56_2121_MONOMER or MetaCyc_GH56_4593_MONOMER

8. R03270, EC 1.2.4.1
   H(+) + [Dihydrolipoyllysine-residue acetyltransferase] S-acetyldihydrolipoyllysine + Thiamine diphosphate ⇌ 2-Hydroxyethyl-ThPP + Enzyme N6-(lipoyl)lysine  (intracellular)
   Genes: Mesop_1506 or Mesop_1507 or Mesop_2092 or Mesop_2093 or Mesop_2825 or Mesop_4545 or Mesop_4546 or Mesop_0914 or Mesop_1035 or Mesop_1508 or Mesop_2199 or Mesop_4541 or Mesop_4544

9. enzyme N6-(dihydrolipoyl)lysine:NAD+ oxidoreductase, EC 1.8.1.4
   H(+) + NADH(2-) + Enzyme N6-(lipoyl)lysine ⇌ dihydrolipoylprotein + NAD(+)  (intracellular)
   Genes: Mesop_0914 or Mesop_1035 or Mesop_4541 or Mesop_1030 or Mesop_1031 or Mesop_0506 or Mesop_0911 or Mesop_0912 or Mesop_0913 or Mesop_1506 or Mesop_1507 or Mesop_1508 or Mesop_2092 or Mesop_2093 or Mesop_2199 or Mesop_2825 or Mesop_4544 or Mesop_4545 or Mesop_4546

10. acetyl-CoA:enzyme N6-(dihydrolipoyl)lysine S-acetyltransferase, EC 2.3.1.12
   dihydrolipoylprotein + acetyl-CoA(4-) ⇌ CoA + [Dihydrolipoyllysine-residue acetyltransferase] S-acetyldihydrolipoyllysine  (intracellular)
   Genes: Mesop_1508 or Mesop_2199 or Mesop_4544 or Mesop_0914 or Mesop_1035 or Mesop_1506 or Mesop_1507 or Mesop_2092 or Mesop_2093 or Mesop_2825 or Mesop_4541 or Mesop_4545 or Mesop_4546

11. Acetaldehyde:NAD+ oxidoreductase, EC 1.17.1.4, 1.2.1.18, 1.2.1.19, 1.2.1.21, 1.2.1.22, 1.2.1.24, 1.2.1.28, 1.2.1.3, 1.2.1.31, 1.2.1.32, 1.2.1.36, 1.2.1.39, 1.2.1.41, 1.2.1.46, 1.2.1.47, 1.2.1.48, 1.2.1.5, 1.2.1.69, 1.2.1.8, 1.5.1.12
   H2O + acetaldehyde + NAD(+) ⇌ 2 H(+) + NADH(2-) + acetate  (intracellular)
   Genes: Mesop_0262 or Mesop_2046 or Mesop_2914 or Mesop_6015 or MetaCyc_GH56_151_MONOMER or MetaCyc_GH56_264_MONOMER or MetaCyc_GH56_722_MONOMER or MetaCyc_GH56_1115_MONOMER or MetaCyc_GH56_1909_MONOMER or MetaCyc_GH56_1927_MONOMER or MetaCyc_GH56_2074_MONOMER or MetaCyc_GH56_2947_MONOMER or MetaCyc_GH56_3146_MONOMER or MetaCyc_GH56_6040_MONOMER or MetaCyc_GH56_6326_MONOMER or MetaCyc_GH56_6402_MONOMER

12. Acetate:CoA ligase (AMP-forming), EC 6.2.1.1
   diphosphate(3-) + AMP + acetyl-CoA(4-) ⇌ CoA + acetate + ATP  (intracellular)
   Genes: Mesop_1191 or Mesop_3215 or MetaCyc_GH56_1199_MONOMER

13. Acetaldehyde:NADP+ oxidoreductase, EC 1.2.1.3, 1.2.1.4, 1.2.1.5
   H2O + NADP(+) + acetaldehyde ⇌ 2 H(+) + acetate + NADPH  (intracellular)
   Genes: Mesop_0262 or Mesop_2046 or Mesop_2914 or Mesop_6015

14. Acetate:CoA ligase (ADP-forming), EC 6.2.1.13
   CoA + acetate + ATP ⇌ acetyl-CoA(4-) + ADP + phosphate  (intracellular)
   Genes: Mesop_1191 or Mesop_3215 or MetaCyc_GH56_443_MONOMER

15. ethanol:NAD+ oxidoreductase, EC 1.1.1.1, 1.1.1.6, 1.1.1.71, 1.1.1.78
   H(+) + NADH(2-) + acetaldehyde ⇌ ethanol + NAD(+)  (intracellular)
   Genes: Mesop_4083 or MetaCyc_GH56_6656_MONOMER

16. Ethanol:NADP+ oxidoreductase, EC 1.1.1.1, 1.1.1.184, 1.1.1.191, 1.1.1.2, 1.1.1.21, 1.1.1.215, 1.1.1.263, 1.1.1.265, 1.1.1.283, 1.1.1.71, 1.1.1.72, 1.1.1.79, 1.1.1.91
   H(+) + NADPH + acetaldehyde ⇌ ethanol + NADP(+)  (intracellular)
   Genes: Mesop_4083

17. ethanol:cytochrome c oxidoreductase, EC 1.1.2.8
   2 H(+) + 2 ferrocytochrome c + acetaldehyde ⇌ 2 ferricytochrome c + ethanol  (intracellular)
   Genes: Mesop_4083

18. ethanol:cytochrome c oxidoreductase, EC 1.1.2.7
   2 H(+) + 2 a reduced cytochrome cL + acetaldehyde ⇌ ethanol + 2 Cytochrome cL  (intracellular)
   Genes: Mesop_4083

19. (S)-Lactate:NAD+ oxidoreductase, EC 1.1.1.27
   H(+) + NADH(2-) + pyruvate ⇌ (S)-lactate + NAD(+)  (intracellular)
   Genes: Mesop_2275 or Mesop_2696 or MetaCyc_GH56_306_MONOMER or MetaCyc_GH56_2846_MONOMER

20. ATP:oxaloacetate carboxy-lyase (transphosphorylating;phosphoenolpyruvate-forming), EC 4.1.1.49
   CO(2) + ADP + phosphoenolpyruvate ⇌ ATP + oxaloacetate  (intracellular)
   Genes: Mesop_0394 or MetaCyc_GH56_397_MONOMER

21. GTP:oxaloacetate carboxy-lyase (adding GTP;phosphoenolpyruvate-forming), EC 4.1.1.32
   H(+) + oxaloacetate + GTP ⇌ CO(2) + GDP(2-) + phosphoenolpyruvate  (intracellular)
   Genes: Mesop_0394

22. ITP:oxaloacetate carboxy-lyase (adding ITP; phosphoenolpyruvate-forming), EC 4.1.1.32, 4.1.1.49
   H(+) + CO(2) + phosphoenolpyruvate + IDP ⇌ ITP(3-) + oxaloacetate  (intracellular)
   Genes: Mesop_0394

23. ATP:pyruvate 2-O-phosphotransferase, EC 2.7.1.40
   pyruvate + ATP ⇌ H(+) + ADP + phosphoenolpyruvate  (intracellular)
   Genes: Mesop_1365 or Mesop_5202 or MetaCyc_GH56_1375_MONOMER

24. 2-phospho-D-glycerate hydro-lyase (phosphoenolpyruvate-forming), EC 4.2.1.11
   H2O + phosphoenolpyruvate ⇌ 2-phospho-D-glycerate  (intracellular)
   Genes: Mesop_4548 or MetaCyc_GH56_4595_MONOMER

25. 2-Phospho-D-glycerate 2,3-phosphomutase, EC 5.4.2.1, 5.4.2.4
   3-phospho-D-glycerate ⇌ 2-phospho-D-glycerate  (intracellular)
   Genes: Mesop_0783 or Mesop_3129 or Mesop_5635 or MetaCyc_GH56_3162_MONOMER or MetaCyc_GH56_5662_MONOMER or MetaCyc_GH56_5697_MONOMER or MetaCyc_GH56_6612_MONOMER or MetaCyc_GH56_789_MONOMER

26. ATP:D-fructose-6-phosphate 1-phosphotransferase, EC 2.7.1.11
   H(+) + D-fructofuranose 1,6-bisphosphate(4-) + ADP ⇌ ATP + beta-D-fructofuranose 6-phosphate(2-)  (intracellular)
   Genes: Mesop_0454 or Mesop_4037 or Mesop_5535 or MetaCyc_GH56_457_MONOMER

27. D-Fructose-1,6-bisphosphate 1-phosphohydrolase, EC 3.1.3.11
   H2O + D-fructofuranose 1,6-bisphosphate(4-) ⇌ beta-D-fructofuranose 6-phosphate(2-) + phosphate  (intracellular)
   Genes: Mesop_4037 or Mesop_5535 or Mesop_0454 or MetaCyc_GH56_5597_MONOMER or MetaCyc_GH56_4081_MONOMER

28. alpha-D-Glucose 6-phosphate ketol-isomerase, EC 5.3.1.9
   beta-D-fructofuranose 6-phosphate(2-) ⇌ alpha-D-glucose 6-phosphate(2-)  (intracellular)
   Genes: Mesop_0127 or MetaCyc_GH56_129_MONOMER

29. alpha-D-Glucose 1-phosphate 1,6-phosphomutase, EC 5.4.2.10, 5.4.2.2, 5.4.2.5, 5.4.2.6, 5.4.2.8
   alpha-D-glucose 6-phosphate(2-) ⇌ alpha-D-glucose 1-phosphate(2-)  (intracellular)
   Genes: Mesop_2978 or Mesop_5450 or MetaCyc_GH56_3011_MONOMER or MetaCyc_GH56_5496_MONOMER or MetaCyc_GH56_5511_MONOMER

30. alpha-D-Glucose 6-phosphate ketol-isomerase, EC 5.1.3.15, 5.3.1.9
   alpha-D-glucose 6-phosphate(2-) ⇌ beta-D-glucose 6-phosphate(2-)  (intracellular)
   Genes: Mesop_0127

31. D-glucose-6-phosphate aldose-ketose-isomerase, EC 5.3.1.9
   beta-D-fructofuranose 6-phosphate(2-) ⇌ beta-D-glucose 6-phosphate(2-)  (intracellular)
   Genes: Mesop_0127 or MetaCyc_GH56_129_MONOMER

32. ATP:beta-D-glucose 6-phosphotransferase, EC 2.7.1.1, 2.7.1.2
   H(+) + beta-D-glucose 6-phosphate(2-) + ADP ⇌ beta-D-glucose + ATP  (intracellular)
   Genes: Mesop_0786 or Mesop_1675 or Mesop_5822 or Mesop_1099 or MetaCyc_GH56_792_MONOMER

33. D-glucose 1-epimerase, EC 5.1.3.3
   beta-D-glucose ⇌ alpha-D-glucose  (intracellular)
   Genes: Mesop_3910

34. ATP:alpha-D-glucose 6-phosphotransferase, EC 2.7.1.1, 2.7.1.2
   H(+) + alpha-D-glucose 6-phosphate(2-) + ADP ⇌ ATP + alpha-D-glucose  (intracellular)
   Genes: Mesop_0786 or Mesop_1675 or Mesop_5822 or Mesop_1099

35. Polyphosphate:D-glucose 6-phosphotransferase, EC 2.7.1.63
   an oligophosphate + alpha-D-glucose ⇌ an oligophosphate + alpha-D-glucose 6-phosphate(2-)  (intracellular)
   Genes: Mesop_1099 or Mesop_0786 or Mesop_1675 or Mesop_5822

36. Polyphosphate:D-glucose 6-phosphotransferase, EC 2.7.1.63
   beta-D-glucose + an oligophosphate ⇌ an oligophosphate + beta-D-glucose 6-phosphate(2-)  (intracellular)
   Genes: Mesop_1099 or Mesop_0786 or Mesop_1675 or Mesop_5822

37. ADP:D-glucose 6-phosphotransferase, EC 2.7.1.147
   H(+) + AMP + beta-D-glucose 6-phosphate(2-) ⇌ beta-D-glucose + ADP  (intracellular)
   Genes: Mesop_0786 or Mesop_1099 or Mesop_1675 or Mesop_5822

38. alpha-D-Glucose 6-phosphate phosphohydrolase, EC 3.1.3.9
   H2O + alpha-D-glucose 6-phosphate(2-) ⇌ phosphate + alpha-D-glucose  (intracellular)
   Genes: Mesop_0786 or Mesop_1099 or Mesop_1675 or Mesop_5822

39. ADP:D-glucose 6-phosphotransferase, EC 2.7.1.147
   H(+) + AMP + alpha-D-glucose 6-phosphate(2-) ⇌ ADP + alpha-D-glucose  (intracellular)
   Genes: Mesop_0786 or Mesop_1099 or Mesop_1675 or Mesop_5822

40. ADP:D-fructose-6-phosphate 1-phosphotransferase, EC 2.7.1.146
   H(+) + AMP + D-fructofuranose 1,6-bisphosphate(4-) ⇌ ADP + beta-D-fructofuranose 6-phosphate(2-)  (intracellular)
   Genes: Mesop_0454 or Mesop_4037 or Mesop_5535

41. ATP:3-phospho-D-glycerate 1-phosphotransferase, EC 2.7.2.3
   3-phosphonato-D-glyceroyl phosphate(4-) + ADP ⇌ 3-phospho-D-glycerate + ATP  (intracellular)
   Genes: Mesop_1416 or Mesop_5539 or MetaCyc_GH56_1426_MONOMER or MetaCyc_GH56_5601_MONOMER

Genes: Mesop_1415, Mesop_5540, Mesop_5786, Mesop_5833, MetaCyc_GH56_1425_MONOMER, MetaCyc_GH56_5602_MONOMER, MetaCyc_GH56_5848_MONOMER, Mesop_0262, Mesop_2046, Mesop_2914, Mesop_6015, MetaCyc_GH56_151_MONOMER, MetaCyc_GH56_264_MONOMER, MetaCyc_GH56_722_MONOMER, MetaCyc_GH56_1115_MONOMER, MetaCyc_GH56_1909_MONOMER, MetaCyc_GH56_1927_MONOMER, MetaCyc_GH56_2074_MONOMER, MetaCyc_GH56_2947_MONOMER, MetaCyc_GH56_3146_MONOMER, MetaCyc_GH56_6040_MONOMER, MetaCyc_GH56_6326_MONOMER, MetaCyc_GH56_6402_MONOMER, Mesop_4083, MetaCyc_GH56_6656_MONOMER, Mesop_1506, Mesop_1507, Mesop_2092, Mesop_2093, Mesop_2825, Mesop_4545, Mesop_4546, Mesop_0296, Mesop_1562, Mesop_3492, Mesop_3633, Mesop_3634, Mesop_5883, Mesop_0914, Mesop_1035, Mesop_1508, Mesop_2199, Mesop_4541, Mesop_4544, MetaCyc_GH56_918_MONOMER, MetaCyc_GH56_1517_MONOMER, MetaCyc_GH56_1518_MONOMER, MetaCyc_GH56_2120_MONOMER, MetaCyc_GH56_2121_MONOMER, MetaCyc_GH56_4593_MONOMER, Mesop_1365, Mesop_5202, MetaCyc_GH56_1375_MONOMER, Mesop_4548, MetaCyc_GH56_4595_MONOMER, Mesop_0783, Mesop_3129, Mesop_5635, MetaCyc_GH56_3162_MONOMER, MetaCyc_GH56_5662_MONOMER, MetaCyc_GH56_5697_MONOMER, MetaCyc_GH56_6612_MONOMER, MetaCyc_GH56_789_MONOMER, Mesop_1418, MetaCyc_GH56_1428_MONOMER, MetaCyc_GH56_5600_MONOMER, Mesop_4286, Mesop_5784, MetaCyc_GH56_4331_MONOMER, MetaCyc_GH56_5846_MONOMER, Mesop_0454, Mesop_4037, Mesop_5535, MetaCyc_GH56_457_MONOMER, MetaCyc_GH56_5597_MONOMER, MetaCyc_GH56_4081_MONOMER, Mesop_0127, MetaCyc_GH56_129_MONOMER, Mesop_2978, Mesop_5450, MetaCyc_GH56_3011_MONOMER, MetaCyc_GH56_5496_MONOMER, MetaCyc_GH56_5511_MONOMER, Mesop_0786, Mesop_1675, Mesop_5822, Mesop_1099, MetaCyc_GH56_792_MONOMER, Mesop_3910, Mesop_1030, Mesop_1031, Mesop_0506, Mesop_0911, Mesop_0912, Mesop_0913, Mesop_1416, Mesop_5539, MetaCyc_GH56_1426_MONOMER, MetaCyc_GH56_5601_MONOMER, Mesop_0394, MetaCyc_GH56_397_MONOMER, Mesop_1191, Mesop_3215, MetaCyc_GH56_1199_MONOMER, Mesop_2275, Mesop_2696, MetaCyc_GH56_306_MONOMER, MetaCyc_GH56_2846_MONOMER, MetaCyc_GH56_323_MONOMER, MetaCyc_GH56_443_MONOMER